Pathway: Lipoic acid metabolism - Cryptococcus gattii
KEGG pathway cgi00785
Organism: Cryptococcus gattii (Eukaryotes > Fungi > Basidiomycetes > Tremellomycetes)
Genes are placed on KEGG's reference pathway by orthology. The organism may not use every step.
Class: Metabolism > Metabolism of cofactors and vitamins

Pyruvate oxidation, pyruvate => acetyl-CoA (module M00307, complete in this genome)
1. Pyruvate + Thiamin diphosphate => 2-(alpha-Hydroxyethyl)thiamine diphosphate. Pyruvate + Thiamin diphosphate <=> 2-(alpha-Hydroxyethyl)thiamine diphosphate + CO2 (R00014, EC 1.2.4.1). Catalysed by pyruvate dehydrogenase E1 component subunit alpha: CGB_F0390C; pyruvate dehydrogenase E1 component subunit beta: CGB_D1420W.
2. 2-(alpha-Hydroxyethyl)thiamine diphosphate + Enzyme N6-(lipoyl)lysine <=> [Dihydrolipoyllysine-residue acetyltransferase] S-acetyldihydrolipoyllysine + Thiamin diphosphate (R03270, EC 1.2.4.1). Catalysed by pyruvate dehydrogenase E1 component subunit alpha: CGB_F0390C; pyruvate dehydrogenase E1 component subunit beta: CGB_D1420W.
3. [Dihydrolipoyllysine-residue acetyltransferase] S-acetyldihydrolipoyllysine => Acetyl-CoA + Enzyme N6-(dihydrolipoyl)lysine. Acetyl-CoA + Enzyme N6-(dihydrolipoyl)lysine <=> CoA + [Dihydrolipoyllysine-residue acetyltransferase] S-acetyldihydrolipoyllysine (R02569, EC 2.3.1.12). Catalysed by pyruvate dehydrogenase E2 component (dihydrolipoyllysine-residue acetyltransferase): CGB_D4870W.
* Alternative to steps 1-3: Pyruvate => Acetyl-CoA. Pyruvate + CoA + NAD+ <=> Acetyl-CoA + CO2 + NADH + H+ (R00209, EC 1.2.1.104). Catalysed by pyruvate dehydrogenase E1 component subunit alpha: CGB_F0390C; pyruvate dehydrogenase E1 component subunit beta: CGB_D1420W; dihydrolipoyl dehydrogenase: CGB_I0650W; pyruvate dehydrogenase E2 component (dihydrolipoyllysine-residue acetyltransferase): CGB_D4870W.
4. Enzyme N6-(dihydrolipoyl)lysine <=> Enzyme N6-(lipoyl)lysine. Enzyme N6-(dihydrolipoyl)lysine + NAD+ <=> Enzyme N6-(lipoyl)lysine + NADH + H+ (R07618, EC 1.8.1.4). Catalysed by dihydrolipoyl dehydrogenase: CGB_I0650W.

Glycine cleavage system (module M00621, complete in this genome)
1. Glycine + Lipoylprotein <=> [Protein]-S8-aminomethyldihydrolipoyllysine + CO2 (R03425, EC 1.4.4.2). Catalysed by glycine cleavage system P protein (glycine dehydrogenase): CGB_C1580W.
2. [Protein]-S8-aminomethyldihydrolipoyllysine + Tetrahydrofolate <=> Dihydrolipoylprotein + 5,10-Methylenetetrahydrofolate + Ammonia (R04125, EC 2.1.2.10). Catalysed by glycine cleavage system T protein (aminomethyltransferase): CGB_C6460C.
3. Dihydrolipoylprotein <=> Lipoylprotein. Dihydrolipoylprotein + NAD+ <=> Lipoylprotein + NADH + H+ (R03815, EC 1.8.1.4). Catalysed by dihydrolipoyl dehydrogenase: CGB_I0650W.
4. From the substrate of step 2: Glycine + Tetrahydrofolate => Ammonia + 5,10-Methylenetetrahydrofolate. Glycine + Tetrahydrofolate + NAD+ <=> 5,10-Methylenetetrahydrofolate + Ammonia + CO2 + NADH + H+ (R01221, EC 1.4.1.27). Catalysed by glycine cleavage system P protein (glycine dehydrogenase): CGB_C1580W; dihydrolipoyl dehydrogenase: CGB_I0650W; glycine cleavage system T protein (aminomethyltransferase): CGB_C6460C; glycine cleavage system H protein: CGB_N0380W.

Lipoic acid biosynthesis, eukaryotes, octanoyl-ACP => dihydrolipoyl-H (module M00882, complete in this genome)
1. Octanoyl-[acp] => [Glycine cleavage system H]-N6-octanoyl-L-lysine. Octanoyl-[acp] + Glycine cleavage system H <=> [Glycine cleavage system H]-N6-octanoyl-L-lysine + Acyl-carrier protein (R12428, EC 2.3.1.181). Catalysed by lipoyl(octanoyl) transferase 2: CGB_G5190W.
2. [Glycine cleavage system H]-N6-octanoyl-L-lysine => Dihydrolipoylprotein. [Glycine cleavage system H]-N6-octanoyl-L-lysine + [Fe-S] cluster scaffold protein carrying a [4Fe-4S]2+ cluster + 2 S-Adenosyl-L-methionine + 2 Reduced [2Fe-2S] ferredoxin + 8 H+ <=> Dihydrolipoylprotein + [Fe-S] cluster scaffold protein + 2 Hydrogen sulfide + 4 Fe2+ + 2 L-Methionine + 2 5'-Deoxyadenosine + 2 Oxidized [2Fe-2S] ferredoxin (R12424, EC 2.8.1.8). Catalysed by lipoyl synthase: CGB_D3020C.

Further reactions
* [Lipoyl-carrier protein E2]-N6-octanoyl-L-lysine => Enzyme N6-(dihydrolipoyl)lysine. [Lipoyl-carrier protein E2]-N6-octanoyl-L-lysine + [Fe-S] cluster scaffold protein carrying a [4Fe-4S]2+ cluster + 2 S-Adenosyl-L-methionine + 2 Reduced [2Fe-2S] ferredoxin + 8 H+ <=> Enzyme N6-(dihydrolipoyl)lysine + [Fe-S] cluster scaffold protein + 2 Hydrogen sulfide + 4 Fe2+ + 2 L-Methionine + 2 5'-Deoxyadenosine + 2 Oxidized [2Fe-2S] ferredoxin (R12423, EC 2.8.1.8). Catalysed by lipoyl synthase: CGB_D3020C.
* Links Enzyme N6-(dihydrolipoyl)lysine + 2-Methylpropanoyl-CoA and [Dihydrolipoyllysine-residue (2-methylpropanoyl)transferase] S-(2-methylpropanoyl)dihydrolipoyllysine. 2-Methylpropanoyl-CoA + Enzyme N6-(dihydrolipoyl)lysine <=> CoA + [Dihydrolipoyllysine-residue (2-methylpropanoyl)transferase] S-(2-methylpropanoyl)dihydrolipoyllysine (R02662, EC 2.3.1.168). Catalysed by 2-oxoisovalerate dehydrogenase E2 component (dihydrolipoyl transacylase): CGB_A4780C.
* Links Enzyme N6-(dihydrolipoyl)lysine + (S)-2-Methylbutanoyl-CoA and [Dihydrolipoyllysine-residue (2-methylpropanoyl)transferase] S-(2-methylbutanoyl)dihydrolipoyllysine. (S)-2-Methylbutanoyl-CoA + Enzyme N6-(dihydrolipoyl)lysine <=> CoA + [Dihydrolipoyllysine-residue (2-methylpropanoyl)transferase] S-(2-methylbutanoyl)dihydrolipoyllysine (R03174, EC 2.3.1.168). Catalysed by 2-oxoisovalerate dehydrogenase E2 component (dihydrolipoyl transacylase): CGB_A4780C.
* Links Enzyme N6-(dihydrolipoyl)lysine + 3-Methylbutanoyl-CoA and [Dihydrolipoyllysine-residue (2-methylpropanoyl)transferase] S-(3-methylbutanoyl)dihydrolipoyllysine. 3-Methylbutanoyl-CoA + Enzyme N6-(dihydrolipoyl)lysine <=> CoA + [Dihydrolipoyllysine-residue (2-methylpropanoyl)transferase] S-(3-methylbutanoyl)dihydrolipoyllysine (R04097, EC 2.3.1.168). Catalysed by 2-oxoisovalerate dehydrogenase E2 component (dihydrolipoyl transacylase): CGB_A4780C.
* 2-Oxoglutarate + Thiamin diphosphate => 3-Carboxy-1-hydroxypropyl-ThPP. 2-Oxoglutarate + Thiamin diphosphate <=> 3-Carboxy-1-hydroxypropyl-ThPP + CO2 (R00621, EC 1.2.4.2). Catalysed by 2-oxoglutarate dehydrogenase E1 component: CGB_B5780W.
* 3-Carboxy-1-hydroxypropyl-ThPP + Enzyme N6-(lipoyl)lysine <=> [Dihydrolipoyllysine-residue succinyltransferase] S-succinyldihydrolipoyllysine + Thiamin diphosphate (R03316, EC 1.2.4.2). Catalysed by 2-oxoglutarate dehydrogenase E1 component: CGB_B5780W.
* Links Thiamin diphosphate + 3-Methyl-2-oxobutanoic acid and 2-Methyl-1-hydroxypropyl-ThPP. 3-Methyl-2-oxobutanoic acid + Thiamin diphosphate <=> 2-Methyl-1-hydroxypropyl-ThPP + CO2 (R07599, EC 1.2.4.4). Catalysed by 2-oxoisovalerate dehydrogenase E1 component subunit alpha: CGB_E3400W; 2-oxoisovalerate dehydrogenase E1 component subunit beta: CGB_A3590W.
* Links 2-Methyl-1-hydroxypropyl-ThPP + Enzyme N6-(lipoyl)lysine and Thiamin diphosphate + [Dihydrolipoyllysine-residue (2-methylpropanoyl)transferase] S-(2-methylpropanoyl)dihydrolipoyllysine. 2-Methyl-1-hydroxypropyl-ThPP + Enzyme N6-(lipoyl)lysine <=> [Dihydrolipoyllysine-residue (2-methylpropanoyl)transferase] S-(2-methylpropanoyl)dihydrolipoyllysine + Thiamin diphosphate (R07600, EC 1.2.4.4). Catalysed by 2-oxoisovalerate dehydrogenase E1 component subunit alpha: CGB_E3400W; 2-oxoisovalerate dehydrogenase E1 component subunit beta: CGB_A3590W.
* Links Thiamin diphosphate + 4-Methyl-2-oxopentanoate and 3-Methyl-1-hydroxybutyl-ThPP. 4-Methyl-2-oxopentanoate + Thiamin diphosphate <=> 3-Methyl-1-hydroxybutyl-ThPP + CO2 (R07601, EC 1.2.4.4). Catalysed by 2-oxoisovalerate dehydrogenase E1 component subunit alpha: CGB_E3400W; 2-oxoisovalerate dehydrogenase E1 component subunit beta: CGB_A3590W.
* Links 3-Methyl-1-hydroxybutyl-ThPP + Enzyme N6-(lipoyl)lysine and Thiamin diphosphate + [Dihydrolipoyllysine-residue (2-methylpropanoyl)transferase] S-(3-methylbutanoyl)dihydrolipoyllysine. 3-Methyl-1-hydroxybutyl-ThPP + Enzyme N6-(lipoyl)lysine <=> [Dihydrolipoyllysine-residue (2-methylpropanoyl)transferase] S-(3-methylbutanoyl)dihydrolipoyllysine + Thiamin diphosphate (R07602, EC 1.2.4.4). Catalysed by 2-oxoisovalerate dehydrogenase E1 component subunit alpha: CGB_E3400W; 2-oxoisovalerate dehydrogenase E1 component subunit beta: CGB_A3590W.
* Links Thiamin diphosphate + (S)-3-Methyl-2-oxopentanoic acid and 2-Methyl-1-hydroxybutyl-ThPP. (S)-3-Methyl-2-oxopentanoic acid + Thiamin diphosphate <=> 2-Methyl-1-hydroxybutyl-ThPP + CO2 (R07603, EC 1.2.4.4). Catalysed by 2-oxoisovalerate dehydrogenase E1 component subunit alpha: CGB_E3400W; 2-oxoisovalerate dehydrogenase E1 component subunit beta: CGB_A3590W.
* Links 2-Methyl-1-hydroxybutyl-ThPP + Enzyme N6-(lipoyl)lysine and Thiamin diphosphate + [Dihydrolipoyllysine-residue (2-methylpropanoyl)transferase] S-(2-methylbutanoyl)dihydrolipoyllysine. 2-Methyl-1-hydroxybutyl-ThPP + Enzyme N6-(lipoyl)lysine <=> [Dihydrolipoyllysine-residue (2-methylpropanoyl)transferase] S-(2-methylbutanoyl)dihydrolipoyllysine + Thiamin diphosphate (R07604, EC 1.2.4.4). Catalysed by 2-oxoisovalerate dehydrogenase E1 component subunit alpha: CGB_E3400W; 2-oxoisovalerate dehydrogenase E1 component subunit beta: CGB_A3590W.
* [Dihydrolipoyllysine-residue succinyltransferase] S-glutaryldihydrolipoyllysine => Enzyme N6-(dihydrolipoyl)lysine + Glutaryl-CoA. Glutaryl-CoA + Enzyme N6-(dihydrolipoyl)lysine <=> CoA + [Dihydrolipoyllysine-residue succinyltransferase] S-glutaryldihydrolipoyllysine (R02571, EC 2.3.1.61). Catalysed by 2-oxoglutarate dehydrogenase E2 component (dihydrolipoamide succinyltransferase): CGB_B6710W.
* [Dihydrolipoyllysine-residue succinyltransferase] S-succinyldihydrolipoyllysine => Succinyl-CoA + Enzyme N6-(dihydrolipoyl)lysine. Succinyl-CoA + Enzyme N6-(dihydrolipoyl)lysine <=> CoA + [Dihydrolipoyllysine-residue succinyltransferase] S-succinyldihydrolipoyllysine (R02570, EC 2.3.1.61). Catalysed by 2-oxoglutarate dehydrogenase E2 component (dihydrolipoamide succinyltransferase): CGB_B6710W.
* (R)-Lipoate => Lipoyl-AMP. ATP + (R)-Lipoate <=> Diphosphate + Lipoyl-AMP (R07770, EC 6.3.1.20). Catalysed by lipoate---protein ligase: CGB_B6090C.
* Octanoic acid => [Lipoyl-carrier protein E2]-N6-octanoyl-L-lysine. ATP + Octanoic acid + Lipoyl-carrier protein E2 <=> [Lipoyl-carrier protein E2]-N6-octanoyl-L-lysine + AMP + Diphosphate (R12429, EC 6.3.1.20). Catalysed by lipoate---protein ligase: CGB_B6090C.
* (R)-Lipoate => Lipoylprotein. ATP + (R)-Lipoate + Glycine cleavage system H <=> Lipoylprotein + AMP + Diphosphate (R12433, EC 6.3.1.20). Catalysed by lipoate---protein ligase: CGB_B6090C.
* Dihydrolipoate => Dihydrolipoyl-AMP. ATP + Dihydrolipoate <=> Dihydrolipoyl-AMP + Diphosphate (R12434). Catalysed by lipoate---protein ligase: CGB_B6090C.
* (R)-Lipoate => Enzyme N6-(lipoyl)lysine. ATP + (R)-Lipoate + Lipoyl-carrier protein E2 <=> Enzyme N6-(lipoyl)lysine + AMP + Diphosphate (R12449, EC 6.3.1.20). Catalysed by lipoate---protein ligase: CGB_B6090C.

Compounds on the reference map, across all species
CO2; Ammonia; Pyruvate; Acetyl-CoA; 2-Oxoglutarate; Glycine; Thiamin diphosphate; Succinyl-CoA; Tetrahydrofolate; 3-Methyl-2-oxobutanoic acid; 5,10-Methylenetetrahydrofolate; 4-Methyl-2-oxopentanoate; 2-Oxoadipate; Glutaryl-CoA; 2-Methylpropanoyl-CoA; (S)-3-Methyl-2-oxopentanoic acid; [Protein]-S8-aminomethyldihydrolipoyllysine; Octanoyl-CoA; Lipoylprotein; Dihydrolipoate; 3-Methylbutanoyl-CoA; Dihydrolipoylprotein; 2-(alpha-Hydroxyethyl)thiamine diphosphate; 3-Carboxy-1-hydroxypropyl-ThPP; Octanoyl-[acp]; [Dihydrolipoyllysine-residue succinyltransferase] S-glutaryldihydrolipoyllysine; Octanoic acid; Enzyme N6-(lipoyl)lysine; Enzyme N6-(dihydrolipoyl)lysine; 3-Methyl-1-hydroxybutyl-ThPP; [Dihydrolipoyllysine-residue (2-methylpropanoyl)transferase] S-(3-methylbutanoyl)dihydrolipoyllysine; 2-Methyl-1-hydroxypropyl-ThPP; [Dihydrolipoyllysine-residue (2-methylpropanoyl)transferase] S-(2-methylpropanoyl)dihydrolipoyllysine; 2-Methyl-1-hydroxybutyl-ThPP; [Dihydrolipoyllysine-residue (2-methylpropanoyl)transferase] S-(2-methylbutanoyl)dihydrolipoyllysine; (S)-2-Methylbutanoyl-CoA; Lipoyl-AMP; (R)-Lipoate; [Dihydrolipoyllysine-residue succinyltransferase] S-succinyldihydrolipoyllysine; [Dihydrolipoyllysine-residue acetyltransferase] S-acetyldihydrolipoyllysine; [Glycine cleavage system H]-N6-octanoyl-L-lysine; [Lipoyl-carrier protein E2]-N6-octanoyl-L-lysine; Dihydrolipoyl-AMP; 4-Carboxy-1-hydroxybutyryl-ThPP

Modules complete in this genome
* Glycine cleavage system (M00621)
* Pyruvate oxidation, pyruvate => acetyl-CoA (M00307)
* Lipoic acid biosynthesis, eukaryotes, octanoyl-ACP => dihydrolipoyl-H (M00882)

Related pathways
* Citrate cycle (TCA cycle); Fatty acid biosynthesis; Glycine, serine and threonine metabolism; Valine, leucine and isoleucine degradation; Lysine degradation; Pyruvate metabolism
